Vitamin B6 metabolism - Prevotella communis
KEGG pathway pcou00750
Organism: Prevotella communis (Prokaryotes > Bacteria > Bacteroidota > Prevotella)
Genes are placed on KEGG's reference pathway by orthology. The organism may not use every step.
Class: Metabolism > Metabolism of cofactors and vitamins

## Reactions
2-Oxo-3-hydroxy-4-phosphobutanoate <=> O-Phospho-4-hydroxy-L-threonine. O-Phospho-4-hydroxy-L-threonine + 2-Oxoglutarate <=> 2-Oxo-3-hydroxy-4-phosphobutanoate + L-Glutamate (R05085, EC 2.6.1.52). Catalysed by phosphoserine aminotransferase: serC (L6468_07645).
D-Ribose 5-phosphate + D-Glyceraldehyde 3-phosphate + L-Glutamine => Pyridoxal phosphate. D-Ribose 5-phosphate + D-Glyceraldehyde 3-phosphate + L-Glutamine <=> Pyridoxal phosphate + L-Glutamate + 3 H2O + Orthophosphate (R10089, EC 4.3.3.6). Catalysed by pyridoxal 5'-phosphate synthase pdxS subunit: pdxS (L6468_01150); pyridoxal 5'-phosphate synthase pdxT subunit: pdxT (L6468_01155).
O-Phospho-4-hydroxy-L-threonine => 4-Hydroxy-L-threonine. O-Phospho-4-hydroxy-L-threonine + H2O <=> 4-Hydroxy-L-threonine + Orthophosphate (R05086, EC 4.2.3.1). Catalysed by threonine synthase: thrC (L6468_10390).
Pyridoxal => Pyridoxal phosphate. ATP + Pyridoxal <=> ADP + Pyridoxal phosphate (R00174, EC 2.7.1.35). Catalysed by pyridoxine kinase: L6468_14565.
Pyridoxine => Pyridoxine phosphate. ATP + Pyridoxine <=> ADP + Pyridoxine phosphate (R01909, EC 2.7.1.35). Catalysed by pyridoxine kinase: L6468_14565.
Pyridoxamine => Pyridoxamine phosphate. ATP + Pyridoxamine <=> ADP + Pyridoxamine phosphate (R02493, EC 2.7.1.35). Catalysed by pyridoxine kinase: L6468_14565.

## Modules complete in this genome
Pyridoxal phosphate biosynthesis, R5P + glyceraldehyde-3P + glutamine => pyridoxal-P (M00916)
